Regulon: PGSC0003DMG401006284 targets
Species: Solanum tuberosum
Database: PlantRegMap
Method: promoter motif matches that lie in conserved elements or pass the FunTFBS conservation filter

Targets with a functional binding site (FunTFBS) (2):
PGSC0003DMG400003639, PGSC0003DMG400028338

Targets with a motif in a conserved element (32):
PGSC0003DMG400000240, PGSC0003DMG400002190, PGSC0003DMG400003304, PGSC0003DMG400003568, PGSC0003DMG400003932, PGSC0003DMG400004062, PGSC0003DMG400006259, PGSC0003DMG400008887, PGSC0003DMG400009618, PGSC0003DMG400009806, PGSC0003DMG400010166, PGSC0003DMG400010624, PGSC0003DMG400011332, PGSC0003DMG400014229, PGSC0003DMG400014816, PGSC0003DMG400017233, PGSC0003DMG400018091, PGSC0003DMG400018307, PGSC0003DMG400019600, PGSC0003DMG400027781, PGSC0003DMG400028912, PGSC0003DMG400029771, PGSC0003DMG400030833, PGSC0003DMG400031732, PGSC0003DMG400037972,
PGSC0003DMG400039362, PGSC0003DMG401000020, PGSC0003DMG401005720, PGSC0003DMG401015901, PGSC0003DMG401020106, PGSC0003DMG401022115, PGSC0003DMG402005932
